# T cell receptor signaling pathway - Sarcophilus harrisii (Tasmanian devil)
KEGG pathway shr04660
Organism: Sarcophilus harrisii (Tasmanian devil) (Eukaryotes > Animals > Mammals > other Metatheria)
Derived from the reference map by orthology, which does not show that the pathway is active here.
Class: Organismal Systems > Immune system

Interactions and regulation (reference wiring, genes placed by orthology):
* Key: -> activation, -| inhibition, => induced expression, =| repressed expression, --- binding, -+- dissociation, ..> indirect effect, -/- lost interaction, ... state change.
* PTPRC -> LCK; FYN (dephosphorylation)
* FYN -> LCK; 100916187 [ZAP70] (phosphorylation)
* LCK -> 100916187 [ZAP70] (phosphorylation)
* 100916187 [ZAP70] --- CD247; DLG1
* 100916187 [ZAP70] -> MAPK14 group (MAPK14, MAPK13, MAPK12, MAPK11); LAT; LCP2 (phosphorylation)
* CD247 --- FYN (phosphorylation)
* DLG1 --- MAPK14 group
* MAPK14 group -> NFATC2/NFATC1/NFATC3 (indirect effect)
* NFATC2/NFATC1/NFATC3 => 100935068 [IL2]; IL4; IL5; IL10; IFNG; TNF; CDK4
* LAT --- GRAP2
* GRAP2 --- LCP2
* CD4/CD8A/CD8B --- LCK
* CD3E --- FYN (phosphorylation)
* CBLB -| LCK; FYN (ubiquitination)
* CBLB -| 100916187 [ZAP70] (ubiquitination)
* NCK1/NCK2 --- LCP2
* NCK1/NCK2 -> PAK1 group (PAK1, PAK4, PAK5, PAK6, 100926699 [PAK3]) (phosphorylation)
* GRB2 --- LAT
* GRB2 -> SOS1/SOS2
* SOS1/SOS2 -> RASGRP1
* RASGRP1 -> HRAS group (HRAS, KRAS, NRAS, 100929168 [HRAS], 100927252 [KRAS], 100929426 [KRAS])
* HRAS group ..> FOS/JUN
* HRAS group -> RAF1
* RAF1 -> MAP2K1/MAP2K2 (phosphorylation)
* MAP2K1/MAP2K2 -> MAPK1/MAPK3 (phosphorylation)
* MAPK1/MAPK3 -> FOS/JUN (phosphorylation)
* FOS/JUN => 100935068 [IL2]; IL4; IL5; IL10; IFNG; TNF; CDK4
* ITK/TEC --- LCP2
* ITK/TEC -> VAV3/VAV2/VAV1; PLCG1 (phosphorylation)
* VAV3/VAV2/VAV1 --- LCP2
* VAV3/VAV2/VAV1 -> CDC42/RHOA
* PLCG1 --- LCP2; LAT
* PLCG1 is linked to PRKCQ and RASGRP1 via Diacylglycerol
* PLCG1 -> D-myo-Inositol 1,4,5-trisphosphate
* PRKCQ -> MAP3K7
* PRKCQ -> CARD11 (phosphorylation)
* MAP3K7 -> IKBKB (phosphorylation)
* IKBKB phosphorylates NFKBIA/NFKBIE
* NFKBIA/NFKBIE -+- NFKB1/RELA
* NFKB1/RELA => 100935068 [IL2]; IL4; IL5; IL10; IFNG; TNF; CDK4
* Calcium cation -> PPP3CC group (PPP3CC, PPP3CB, PPP3CA, PPP3R1)
* PPP3CC group -> NFATC2/NFATC1/NFATC3 (dephosphorylation)
* PTPN6/PTPN11/100915682 [PTPN11] --- PDCD1; CTLA4
* PTPN6/PTPN11/100915682 [PTPN11] -| 100916187 [ZAP70]; CD247; PIK3CB group (PIK3CB, PIK3CA, PIK3CD, PIK3R1, PIK3R2, PIK3R3) (dephosphorylation)
* PDCD1 -> PPP2CB group (PPP2CB, PPP2CA, PPP2R1B, PPP2R1A, PPP2R2C, PPP2R2A, PPP2R2B, PPP2R2D, PPP2R3C, PPP2R3A, PPP2R3B, PPP2R5B, PPP2R5E, PPP2R5A, PPP2R5C, PPP2R5D, 100932648 [PPP2C])
* PPP2CB group -| AKT3/AKT1/AKT2 (dephosphorylation)
* AKT3/AKT1/AKT2 -| GSK3B (phosphorylation)
* AKT3/AKT1/AKT2 -> MAP3K8 (phosphorylation)
* MAP3K8 -> MAP3K14 (phosphorylation)
* MAP3K14 -> the complex of IKBKB + IKBKG + CHUK (phosphorylation)
* GSK3B -| NFATC2/NFATC1/NFATC3 (phosphorylation)
* PIK3CB group is linked to AKT3/AKT1/AKT2 via Phosphatidylinositol-3,4,5-trisphosphate
* PIK3CB group is linked to PDPK1 (relation type not given)
* PDPK1 -> AKT3/AKT1/AKT2 (phosphorylation)
* BCL10 --- MAP3K7
* the complex of MALT1 + BCL10 + CARD11 -> IKBKG (ubiquitination)
* MAP2K7 -> MAP3K7; MAPK9/MAPK10/MAPK8 (phosphorylation)
* MAPK9/MAPK10/MAPK8 -> FOS/JUN (phosphorylation)
* ICOS -> CD40LG; PIK3CB group
* CD28 -> GRB2; PIK3CB group

Genes:
* 100925080: T-cell surface glycoprotein CD3 delta chain [K06450]
* CD3E (100919058): T-cell surface glycoprotein CD3 epsilon chain [K06451]
* 100924822: T-cell surface glycoprotein CD3 gamma chain [K06452]
* CD247 (100935395): T-cell surface glycoprotein CD3 zeta chain [K06453]
* CD4 (100923185): T-cell surface glycoprotein CD4 precursor [K06454]
* CD8A (100916690): T-cell surface glycoprotein CD8 alpha chain [K06458]
* CD8B (100916427): T-cell surface glycoprotein CD8 beta chain [K06459]
* PTPRC (100914830): receptor-type tyrosine-protein phosphatase C isoform X7 [K06478; EC 3.1.3.48]
* LCK (100922118): tyrosine-protein kinase Lck [K05856; EC 2.7.10.2]
* FYN (100923088): tyrosine-protein kinase Fyn isoform X1 [K05703; EC 2.7.10.2]
* 100916187: tyrosine-protein kinase ZAP-70 [K07360; EC 2.7.10.2]
* LCP2 (100921649): lymphocyte cytosolic protein 2 [K07361]
* LAT (105749549): LOW QUALITY PROTEIN: linker for activation of T-cells family member 1 [K07362]
* ITK (100930926): tyrosine-protein kinase ITK/TSK [K07363; EC 2.7.10.2]
* TEC (100927630): tyrosine-protein kinase Tec [K07364; EC 2.7.10.2]
* NCK1 (100925251): cytoplasmic protein NCK1 isoform X1 [K07365]
* NCK2 (100931923): cytoplasmic protein NCK2 [K19862]
* VAV3 (100919264): guanine nucleotide exchange factor VAV3 [K05730]
* VAV2 (100926184): guanine nucleotide exchange factor VAV2 isoform X1 [K05730]
* VAV1 (100933888): proto-oncogene vav isoform X1 [K05730]
* GRAP2 (100916308): GRB2-related adapter protein 2 [K07366]
* GRB2 (100928380): growth factor receptor-bound protein 2 [K04364]
* PAK1 (100928883): serine/threonine-protein kinase PAK 1 [K04409; EC 2.7.11.1]
* 100926699: serine/threonine-protein kinase PAK 3 isoform X1 [K05733; EC 2.7.11.1]
* PAK4 (100919323): LOW QUALITY PROTEIN: serine/threonine-protein kinase PAK 4 [K05734; EC 2.7.11.1]
* PAK5 (100932749): serine/threonine-protein kinase PAK 5 [K05736; EC 2.7.11.1]
* PAK6 (100924604): serine/threonine-protein kinase PAK 6 [K05735; EC 2.7.11.1]
* RHOA (100921931): transforming protein RhoA [K04513]
* CDC42 (100918370): cell division control protein 42 homolog isoform X1 [K04393]
* DLG1 (100924037): disks large homolog 1 isoform X1 [K12076]
* MAPK14 (100925013): mitogen-activated protein kinase 14 isoform X2 [K04441; EC 2.7.11.24]
* MAPK13 (100925447): mitogen-activated protein kinase 13 [K04441; EC 2.7.11.24]
* MAPK12 (100928729): mitogen-activated protein kinase 12 isoform X1 [K04441; EC 2.7.11.24]
* MAPK11 (100928990): LOW QUALITY PROTEIN: mitogen-activated protein kinase 11 [K04441; EC 2.7.11.24]
* PLCG1 (100923119): 1-phosphatidylinositol 4,5-bisphosphate phosphodiesterase gamma-1 isoform X1 [K01116; EC 3.1.4.11]
* PPP3CC (100915297): serine/threonine-protein phosphatase 2B catalytic subunit gamma isoform isoform X2 [K04348; EC 3.1.3.16]
* PPP3CB (100917281): serine/threonine-protein phosphatase 2B catalytic subunit beta isoform isoform X1 [K04348; EC 3.1.3.16]
* PPP3CA (100918408): serine/threonine-protein phosphatase 2B catalytic subunit alpha isoform isoform X1 [K04348; EC 3.1.3.16]
* PPP3R1 (100918689): calcineurin subunit B type 1 isoform X2 [K06268]
* NFATC1 (100926364): nuclear factor of activated T-cells, cytoplasmic 1 isoform X1 [K04446]
* NFATC2 (100920251): nuclear factor of activated T-cells, cytoplasmic 2 isoform X2 [K17332]
* NFATC3 (100917473): nuclear factor of activated T-cells, cytoplasmic 3 isoform X1 [K17333]
* SOS1 (100931009): son of sevenless homolog 1 isoform X2 [K03099]
* SOS2 (100932999): son of sevenless homolog 2 isoform X1 [K03099]
* RASGRP1 (100923297): RAS guanyl-releasing protein 1 isoform X1 [K04350]
* 100929168: ras-like protein [K02833]
* HRAS (116419913): GTPase HRas [K02833]
* KRAS (100915526): GTPase KRas isoform X1 [K07827]
* 100927252: ras-related protein Rab-26-like [K07827]
* 100929426: ras protein let-60-like [K07827]
* NRAS (100928986): GTPase NRas [K07828]
* RAF1 (100935202): RAF proto-oncogene serine/threonine-protein kinase isoform X2 [K04366; EC 2.7.11.1]
* MAP2K1 (100921899): dual specificity mitogen-activated protein kinase kinase 1 isoform X1 [K04368; EC 2.7.12.2]
* MAP2K2 (100917396): dual specificity mitogen-activated protein kinase kinase 2 isoform X1 [K04369; EC 2.7.12.2]
* MAPK1 (100913231): mitogen-activated protein kinase 1 isoform X1 [K04371; EC 2.7.11.24]
* MAPK3 (100934330): mitogen-activated protein kinase 3 [K04371; EC 2.7.11.24]
* FOS (100924435): proto-oncogene c-Fos [K04379]
* JUN (116423739): transcription factor AP-1 [K04448]
* PRKCQ (100919789): protein kinase C theta type [K18052; EC 2.7.11.13]
* CARD11 (100916705): caspase recruitment domain-containing protein 11 [K07367]
* BCL10 (100914569): B-cell lymphoma/leukemia 10 [K07368]
* MALT1 (100924978): mucosa-associated lymphoid tissue lymphoma translocation protein 1 isoform X1 [K07369; EC 3.4.22.-]
* MAP3K7 (100920997): mitogen-activated protein kinase kinase kinase 7 isoform X1 [K04427; EC 2.7.11.25]
* MAP2K7 (100926110): dual specificity mitogen-activated protein kinase kinase 7 isoform X1 [K04431; EC 2.7.12.2]
* MAPK9 (100924267): mitogen-activated protein kinase 9 isoform X1 [K04440; EC 2.7.11.24]
* MAPK10 (100928480): mitogen-activated protein kinase 10 isoform X1 [K04440; EC 2.7.11.24]
* MAPK8 (100930815): mitogen-activated protein kinase 8 isoform X1 [K04440; EC 2.7.11.24]
* CHUK (100913624): inhibitor of nuclear factor kappa-B kinase subunit alpha isoform X1 [K04467; EC 2.7.11.10]
* IKBKB (100928932): inhibitor of nuclear factor kappa-B kinase subunit beta isoform X1 [K07209; EC 2.7.11.10]
* IKBKG (100926701): NF-kappa-B essential modulator isoform X3 [K07210]
* NFKB1 (100917619): nuclear factor NF-kappa-B p105 subunit isoform X1 [K02580]
* RELA (100932473): transcription factor p65 [K04735]
* NFKBIA (100919027): LOW QUALITY PROTEIN: NF-kappa-B inhibitor alpha [K04734]
* NFKBIE (100914731): NF-kappa-B inhibitor epsilon [K05872]
* CD28 (100921336): T-cell-specific surface glycoprotein CD28 [K06470]
* ICOS (105750039): inducible T-cell costimulator [K06713]
* CD40LG (100918070): CD40 ligand [K03161]
* PIK3R1 (100924976): phosphatidylinositol 3-kinase regulatory subunit alpha isoform X2 [K02649]
* PIK3R2 (100926892): phosphatidylinositol 3-kinase regulatory subunit beta [K02649]
* PIK3R3 (100935230): phosphatidylinositol 3-kinase regulatory subunit gamma isoform X1 [K02649]
* PIK3CB (100929811): phosphatidylinositol 4,5-bisphosphate 3-kinase catalytic subunit beta isoform [K00922; EC 2.7.1.153]
* PIK3CA (100932099): phosphatidylinositol 4,5-bisphosphate 3-kinase catalytic subunit alpha isoform [K00922; EC 2.7.1.153]
* PIK3CD (105749979): phosphatidylinositol 4,5-bisphosphate 3-kinase catalytic subunit delta isoform [K00922; EC 2.7.1.153]
* PDPK1 (100917568): 3-phosphoinositide-dependent protein kinase 1 isoform X1 [K06276; EC 2.7.11.1]
* AKT3 (100913262): RAC-gamma serine/threonine-protein kinase [K04456; EC 2.7.11.1]
* AKT1 (100917987): RAC-alpha serine/threonine-protein kinase [K04456; EC 2.7.11.1]
* AKT2 (100925440): RAC-beta serine/threonine-protein kinase [K04456; EC 2.7.11.1]
* MAP3K8 (100925633): mitogen-activated protein kinase kinase kinase 8 [K04415; EC 2.7.11.25]
* MAP3K14 (100918124): mitogen-activated protein kinase kinase kinase 14 [K04466; EC 2.7.11.25]
* GSK3B (100920192): glycogen synthase kinase-3 beta isoform X1 [K03083; EC 2.7.11.26]
* PDCD1 (105750068): programmed cell death protein 1 [K06744]
* CTLA4 (100920550): cytotoxic T-lymphocyte protein 4 [K06538]
* PTPN6 (100916661): tyrosine-protein phosphatase non-receptor type 6 isoform X2 [K05697; EC 3.1.3.48]
* 100915682: LOW QUALITY PROTEIN: tyrosine-protein phosphatase non-receptor type 11 [K07293; EC 3.1.3.48]
* PTPN11 (100930062): tyrosine-protein phosphatase non-receptor type 11 isoform X1 [K07293; EC 3.1.3.48]
* PPP2CB (100921980): serine/threonine-protein phosphatase 2A catalytic subunit beta isoform [K04382; EC 3.1.3.16]
* PPP2CA (100927043): serine/threonine-protein phosphatase 2A catalytic subunit alpha isoform [K04382; EC 3.1.3.16]
* 100932648: serine/threonine-protein phosphatase 2A catalytic subunit beta isoform-like [K04382; EC 3.1.3.16]
* PPP2R1B (100922551): serine/threonine-protein phosphatase 2A 65 kDa regulatory subunit A beta isoform isoform X1 [K03456]
* PPP2R1A (100927161): serine/threonine-protein phosphatase 2A 65 kDa regulatory subunit A alpha isoform [K03456]
* PPP2R2C (100922930): protein phosphatase 2, regulatory subunit B, gamma isoform X1 [K04354]
* PPP2R2A (100931978): serine/threonine-protein phosphatase 2A 55 kDa regulatory subunit B alpha isoform isoform X1 [K04354]
* PPP2R2B (100933266): serine/threonine-protein phosphatase 2A 55 kDa regulatory subunit B beta isoform isoform X3 [K04354]
* PPP2R2D (100935274): serine/threonine-protein phosphatase 2A 55 kDa regulatory subunit B delta isoform isoform X1 [K04354]
* PPP2R3C (100916681): serine/threonine-protein phosphatase 2A regulatory subunit B'' subunit gamma isoform X1 [K11583]
* PPP2R3A (100922455): serine/threonine-protein phosphatase 2A regulatory subunit B'' subunit alpha isoform X3 [K11583]
* PPP2R3B (100933047): serine/threonine-protein phosphatase 2A regulatory subunit B'' subunit beta isoform X1 [K11583]
* PPP2R5B (100914332): serine/threonine-protein phosphatase 2A 56 kDa regulatory subunit beta isoform [K11584]
* PPP2R5E (100914865): serine/threonine-protein phosphatase 2A 56 kDa regulatory subunit epsilon isoform isoform X1 [K11584]
* PPP2R5A (100928637): serine/threonine-protein phosphatase 2A 56 kDa regulatory subunit alpha isoform isoform X1 [K11584]
* PPP2R5C (100930217): serine/threonine-protein phosphatase 2A 56 kDa regulatory subunit gamma isoform isoform X7 [K11584]
* PPP2R5D (100931239): serine/threonine-protein phosphatase 2A 56 kDa regulatory subunit delta isoform [K11584]
* CBLB (100913401): E3 ubiquitin-protein ligase CBL-B isoform X2 [K22517; EC 2.3.2.27]
* 100935068: uncharacterized LOC100935068 precursor [K05429]
* IL4 (100914681): interleukin-4 [K05430]
* IL5 (100934043): interleukin-5 [K05428]
* IL10 (100917955): LOW QUALITY PROTEIN: interleukin-10 [K05443]
* IFNG (105750683): interferon gamma [K04687]
* TNF (100921875): tumor necrosis factor [K03156]
* CDK4 (100932899): cyclin-dependent kinase 4 [K02089; EC 2.7.11.22]
